RNA biosynthesis > RNA polymerase II-dependent transcription > transcription elongation > TFIIs transcription elongation factor
Brassica rapa, MapMan bin assignment (PLAZA 5.0)

Identifier: 15.3.5.6
Parent bin: RNA biosynthesis > RNA polymerase II-dependent transcription > transcription elongation

Genes assigned to this bin (2):
- BraA05t19714Z
- BraA03t11373Z
